AT1G25550 targets
Arabidopsis thaliana, PlantRegMap

Family: G2-like
Product: myb-like transcription factor family protein
Method: promoter motif matches that lie in conserved elements or pass the FunTFBS conservation filter

Targets with a functional binding site (FunTFBS) (13):
Phox3, NHX1, AT1G49560, AT1G33850, LOX4, NAC020, AT1G20640, BSK5, AT4G31060, AT1G52220, ALPHA-VPE, AT1G76880, RLK4

Targets with a motif in a conserved element (181):
AAH, ABCG9, AGL26, AHP3, ARF16, AT1G06250, AT1G08160, AT1G08310, AT1G29980, AT1G30290, AT1G30300, AT1G33770, AT1G48570, AT1G52860, AT1G52870, AT1G58280, AT1G60640, AT1G64700, AT1G65352, AT1G66210, AT1G67590, AT1G67920, AT1G70160, AT1G70209, AT1G74250,
AT1G77420, AT2G05760, AT2G07806, AT2G17140, AT2G20440, AT2G20450, AT2G20784, AT2G20940, AT2G20950, AT2G23790, AT2G24580, AT2G25735, AT2G27260, AT2G30505, AT2G33550, AT2G37730, AT2G38600, AT2G42660, AT2G43200, AT2G44255, AT2G46190, AT2G46490, AT2G47720, AT3G02420, AT3G04930,
AT3G10320, AT3G13150, AT3G13277, AT3G18720, AT3G20730, AT3G20820, AT3G22670, AT3G25013, AT3G25014, AT3G25233, AT3G25240, AT3G44510, AT3G44830, AT3G52072, AT3G57680, AT3G63320, AT4G02140, AT4G12750, AT4G12760, AT4G17585, AT4G20115, AT4G25870, AT4G30370, AT4G32130, AT4G32800,
AT4G34290, AT4G37608, AT5G01732, AT5G04386, AT5G04610, AT5G11490, AT5G13250, AT5G17360, AT5G18470, AT5G20885, AT5G24810, AT5G27110, AT5G27120, AT5G35110, AT5G37470, AT5G37670, AT5G41320, AT5G45320, AT5G48310, AT5G50990, AT5G52540, AT5G56940, AT5G57610, AT5G63410, ATAN11,
ATG8H, ATMG00020, ATMG00030, ATMRK1, BGAL12, BGAL16, BIOF, bZIP23, CBL1, CFIM-25, CIP4.1, CPN60A, CYSC1, DCP1, DGAT2, EID1, EMB1789, EMB2654, FIB, GAPC2, GC4, GDPD2, GDPD5, GDU5, GDU6,
GFAT, GSL12, GT2, HUB2, IDH2, INO, KUP3, LOH1, MGDC, MIR172b, nad7, NRAMP2, NRPB11, OTP80, PAP10, PCS2, PEPR2, PPCK2, PRMT10, PRXQ, PSAD-2, RAP2.2, RBOHB, RDM1, RHD1,
RHL41, RKD5, RNS2, rpl2, rpl23, rps15ae, RTFL4, SCI1, SHH1, SOB5, SPD1, SRG3, TCH3, TCP12, TDR1, TGA3, TIP2;3, TOC132, TPR14, TPS11, TPS5, TRFL1, TRM9, TROL, TT1,
UBQ13, UGT84A2, VPS26A, WAK5, XTH11, ycf2
